MYB107 targets
Arabidopsis thaliana, PlantRegMap

Transcription factor gene: AT3G02940

Targets with a motif in open or footprinted chromatin (208):
4CL1, ABCC13, ACA2, ADF9, ADK1, ADT4, ADT5, ADT6, APK, APRR8, ASP4, AT1G02030, AT1G03710, AT1G08125, AT1G09320, AT1G09500, AT1G11230, AT1G12411, AT1G14170, AT1G14225, AT1G14230, AT1G17744, AT1G23710, AT1G24600, AT1G25472,
AT1G25510, AT1G26660, AT1G27590, AT1G28610, AT1G31935, AT1G47530, AT1G52430, AT1G60420, AT1G61795, AT1G66810, AT1G66910, AT1G67060, AT1G67920, AT1G69900, AT1G70050, AT1G70581, AT1G72810, AT1G75150, AT1G75160, AT1G76065, AT1G80360, AT1G80520, AT2G03370, AT2G16760, AT2G17723,
AT2G20560, AT2G23910, AT2G25420, AT2G28940, AT2G41170, AT2G43320, AT2G43500, AT2G45120, AT2G45290, AT2G47370, AT3G01820, AT3G01830, AT3G02910, AT3G03150, AT3G03160, AT3G03550, AT3G06390, AT3G07460, AT3G07470, AT3G07480, AT3G11165, AT3G11320, AT3G11560, AT3G18950, AT3G48450,
AT3G49320, AT3G49820, AT3G50810, AT3G53810, AT3G57630, AT3G61550, AT4G00305, AT4G10030, AT4G10940, AT4G11680, AT4G11690, AT4G16830, AT4G22110, AT4G22190, AT4G22870, AT4G28230, AT4G30470, AT4G32930, AT4G33910, AT4G38670, AT4G39530, AT5G05530, AT5G06360, AT5G07400, AT5G10160,
AT5G10525, AT5G11650, AT5G13900, AT5G17010, AT5G17210, AT5G19090, AT5G22020, AT5G22200, AT5G23280, AT5G24810, AT5G42560, AT5G42830, AT5G46417, AT5G46420, AT5G46810, AT5G47250, AT5G47260, AT5G47700, AT5G47710, AT5G49140, AT5G50370, AT5G51812, AT5G52550, AT5G52552, AT5G58120,
AT5G61970, AT5G62210, AT5G63300, AT5G66053, BBX19, BGLU46, BGLU7, BLI, BOU, CB5-A, CB5-C, CBR, CCoAOMT1, CCR2, CHIL, CPN60A, CRF12, CRK36, CYP705A1, DOX1, DSK2, EER5, EMB1144, EMB2279, FAD7,
FBA8, FdC1, FER, FMO GS-OX3, GGP1, GH9C3, GID1C, GLDP1, GolS3, GSA1, GSH2, HCT, HSP23.6-MITO, KCS10, KTI1, LAX3, MAT3, MEE32, MIR171c, MKK3, MLO11, MTHFR1, MTHFR2, MYB42, NAC2,
NF-YA6, NP3, OASA1, OFP17, PHT2;1, PMSR2, Pol{lambda}, PRA1.G2, RALFL32, RAT5, RBOHA, RHD2, RLP35, RTFL19, SAPX, SGP1, SIR, SK2, SOS4, TOC120, TSA1, UBC19, UGT74D1, UGT85A5, USP,
UXS6, VTC5, WRKY15, XTH24, ZAT6, ZDS, ZF3, ZTL
